EMBL GEMs Desulfurispirillum indicum S5: Amino Acid Metabolism
Organism: Desulfurispirillum indicum S5
11 reactions and 9 genes.
The model file names no subsystems; reactions are grouped by the subsystem or pathway that their identifiers have in BiGG, VMH, KEGG or MetaCyc, so a group may be only a fragment of its pathway.

1. Citramalate synthase
   Acetyl-CoA + H2O + Pyruvate → Coenzyme A + H+ + Citramalate  (cytosol)
   Genes: WP_013504853.1

2. Citramalate dehydratase
   Citramalate ⇌ H2O + Citraconate  (cytosol)
   Genes: WP_013505036.1 and WP_013505037.1

3. 3-methylmalate hydratase, EC 4.2.1.35
   H2O + Citraconate ⇌ D-erythro-3-Methylmalate  (cytosol)
   Genes: WP_013505036.1 and WP_013505037.1

4. 3-methylmalate dehydrogenase, EC 1.1.1
   Nicotinamide adenine dinucleotide + D-erythro-3-Methylmalate → H+ + Nicotinamide adenine dinucleotide - reduced + 2-methyl-3-oxosuccinate  (cytosol)
   Genes: WP_013506703.1

5. 2-methyl-3-oxosuccinate decarboxylation, EC 4.1.1.3
   H+ + 2-methyl-3-oxosuccinate → 2-Oxobutanoate + CO2  (cytosol)
   Genes: none (spontaneous)

6. Carboxyspermidine dehydrogenase, EC 1.5.1.43
   L-Aspartate 4-semialdehyde + H+ + Nicotinamide adenine dinucleotide phosphate - reduced + Putrescine → H2O + Nicotinamide adenine dinucleotide phosphate + Carboxyspermidine  (cytosol)
   Genes: WP_013506137.1

7. Carboxynorspermidine decarboxylase, EC 4.1.1.96
   H+ + Carboxyspermidine → CO2 + Spermidine  (cytosol)
   Genes: WP_041726757.1

8. Ornithine transacetylase, EC 2.3.1.35
   N2-Acetyl-L-ornithine + L-Glutamate ⇌ N-Acetyl-L-glutamate + Ornithine  (cytosol)
   Genes: WP_013505755.1

9. Phenylacetate-CoA ligase (hydroxyphenylacetate), EC 6.2.1.-
   ATP + Coenzyme A + 4-Hydroxyphenylacetate → AMP + Diphosphate + 4 Hydroxyphenylacetyl CoA C29H42N7O18P3S  (cytosol)
   Genes: WP_013505545.1 or WP_013505930.1

10. Phenylacetate-CoA ligase (indoleacetate)
   ATP + Coenzyme A + Indole 3 acetate → AMP + Diphosphate + S-2-(indol-3-yl)acetyl-CoA  (cytosol)
   Genes: WP_013505545.1 or WP_013505930.1

11. Phosphoserine:homoserine phosphotransferase
   L-Homoserine + O-Phospho-L-serine → O-Phospho-L-homoserine + L-Serine  (cytosol)